# Thiamine metabolism - Alistipes communis
KEGG pathway acou00730
Organism: Alistipes communis (Prokaryotes > Bacteria > Bacteroidota > Alistipes)
Genes are placed on KEGG's reference pathway by orthology. The organism may not use every step.
Class: Metabolism > Metabolism of cofactors and vitamins

Reactions:
Thiamin monophosphate => Thiamin diphosphate. ATP + Thiamin monophosphate <=> ADP + Thiamin diphosphate (R00617, EC 2.7.4.16). Catalysed by thiamine-monophosphate kinase: thiL_1 (A5CBH24_02260), thiL_2 (A5CBH24_15970).
Thiamin monophosphate => Thiamine. Thiamin monophosphate + H2O <=> Thiamine + Orthophosphate (R02135, EC 3.1.3.1, 3.1.3.100). Catalysed by alkaline phosphatase: A5CBH24_26490; ribosome biogenesis GTPase / thiamine phosphate phosphatase: rsgA (A5CBH24_13700).
Thiamin diphosphate => Thiamin monophosphate. Thiamin diphosphate + H2O <=> Thiamin monophosphate + Orthophosphate (R00615, EC 3.6.1.-). Catalysed by ribosome biogenesis GTPase / thiamine phosphate phosphatase: rsgA.
Thiamin diphosphate => Thiamin triphosphate. Thiamin diphosphate + ADP <=> Thiamin triphosphate + AMP (R11319, EC 2.7.4.3). Catalysed by adenylate kinase: adk (A5CBH24_15980).
D-Glyceraldehyde 3-phosphate + Pyruvate => 1-Deoxy-D-xylulose 5-phosphate. Pyruvate + D-Glyceraldehyde 3-phosphate <=> 1-Deoxy-D-xylulose 5-phosphate + CO2 (R05636, EC 2.2.1.7). Catalysed by 1-deoxy-D-xylulose-5-phosphate synthase: dxs (A5CBH24_09880).
